One subsystem of EMBL GEMs Alicyclobacillus kakegawensis NBRC 103104, a genome-scale metabolic model of Alicyclobacillus kakegawensis NBRC 103104: 28 reactions and 16 genes.
The model file names no subsystems; reactions are grouped by the subsystem or pathway that their identifiers have in BiGG, VMH, KEGG or MetaCyc, so a group may be only a fragment of its pathway.

- Calcium [cytosol] + Sodium [periplasm] <=> Sodium [cytosol] + Calcium [periplasm]. Calcium / sodium antiporter (1:1), encoded by WP_067930934.1.
- Cadmium [periplasm] => Cadmium [cytosol]. Cadmium (+2) transport in via permease (no H+), encoded by WP_067933967.1.
- H+ [cytosol] + 2 Chloride [periplasm] => 2 Chloride [cytosol] + H+ [periplasm]. Chloride transport out via proton antiport (2:1) (periplasm), no gene assigned.
- Co2+ [periplasm] => Co2+ [cytosol]. Cobalt transport in via permease (no H+), encoded by WP_067933967.1.
- 4 Cu+ + 4 H+ + O2 => 4 Cu2+ + 2 H2O in the periplasm. Cuprous Oxidase (Cu+1) (EC 1.16.3), encoded by WP_067922395.1 or WP_067932310.1.
- Cu2+ [periplasm] => Cu2+ [cytosol]. Copper transport in via permease (no H+), encoded by WP_067933967.1.
- Reduced FMN + Isethionic acid + O2 => FMN + Glycolaldehyde + H+ + H2O + Sulfite in the cytosol. FMNH2-dependent monooxygenase (EC 1.14.14.5), encoded by WP_067935685.1.
- Reduced FMN + Methanesulfonate + O2 => Formaldehyde + FMN + H+ + H2O + Sulfite in the cytosol. FMNH2-dependent monooxygenase (methanesulfonate) (EC 1.14.14.5), encoded by WP_067935685.1.
- Ethanesulfonate + Reduced FMN + O2 => Acetaldehyde + FMN + H+ + H2O + Sulfite in the cytosol. FMNH2-dependent monooxygenase (ethanesulfonate), encoded by WP_067935685.1.
- Butanesulfonate + Reduced FMN + O2 => Butanal + FMN + H+ + H2O + Sulfite in the cytosol. FMNH2-dependent monooxygenase (butanesulfonate) (EC 1.14.14.5), encoded by WP_067935685.1.
- Reduced FMN + O2 + Sulfoacetate => FMN + Glyoxylate + H+ + H2O + Sulfite in the cytosol. FMNH2-dependent monooxygenase (sulfoacetate), encoded by WP_067935685.1.
- ATP [cytosol] + H2O [cytosol] + Fe2+ [periplasm] => ADP [cytosol] + Fe2+ [cytosol] + H+ [cytosol] + Phosphate [cytosol]. Iron (II) transport via ABC system (periplasm), encoded by WP_067931770.1.
- Fe2+ [periplasm] + H+ [periplasm] => Fe2+ [cytosol] + H+ [cytosol]. Iron (II) transport in via proton symport (periplasm), encoded by WP_083520884.1.
- Fe2+ [periplasm] => Fe2+ [cytosol]. Iron (+2) transport in via permease (no H+), encoded by WP_067933967.1.
- ATP [cytosol] + H2O [cytosol] + Fe-enterobactin [periplasm] => ADP [cytosol] + Fe-enterobactin [cytosol] + H+ [cytosol] + Phosphate [cytosol]. Fe-enterobactin transport via ABC system (periplasm) (EC 3.6.3.34), no gene assigned.
- FADH2 + 2 Fe-enterobactin => 2 Enterochelin + FAD + 2 Fe2+ + 2 H+ in the cytosol. Fe-enterobactin reduction (Fe(III)-unloading), no gene assigned.
- Enterochelin [periplasm] + H+ [periplasm] => H+ [cytosol] + Enterochelin [extracellular space]. Enterochelin transport (secretion periplasm), no gene assigned.
- 4 Fe2+ + 4 H+ + O2 => 4 Fe3+ + 2 H2O in the periplasm. Ferroxidase (EC 1.16.3.1), encoded by WP_067922395.1 or WP_067932310.1.
- Potassium [cytosol] + H+ [periplasm] => H+ [cytosol] + Potassium [periplasm]. Potassium transport out via proton antiport (periplasm), encoded by WP_067932553.1.
- ATP [cytosol] + H2O [cytosol] + Magnesium [periplasm] => ADP [cytosol] + H+ [cytosol] + Magnesium [cytosol] + Phosphate [cytosol]. Magnesium (Mg+2) ABC transporter (ubtake, periplasm) (EC 3.6.3.2), encoded by WP_067931104.1.
- Mn2+ [periplasm] => Mn2+ [cytosol]. Manganese transport in via permease (no H+), encoded by WP_067933967.1.
- Sodium [cytosol] + H+ [periplasm] => H+ [cytosol] + Sodium [periplasm]. Sodium transport out via proton antiport (cytoplasm to periplasm), encoded by WP_067932553.1 or WP_067934316.1 or WP_067934446.1.
- Ammonium [periplasm] <=> Ammonium [cytosol]. Ammonia reversible transport (periplasm), spontaneous (no gene).
- Nitrite [cytosol] + Nitrate [periplasm] => Nitrate [cytosol] + Nitrite [periplasm]. Nitrate transport in via nitrite antiport (periplasm), no gene assigned.
- O2 [periplasm] <=> O2 [cytosol]. O2 transport via diffusion (periplasm), spontaneous (no gene).
- H+ [periplasm] + Phosphate [periplasm] <=> H+ [cytosol] + Phosphate [cytosol]. Phosphate reversible transport via symport (periplasm), encoded by WP_067933055.1.
- ATP [cytosol] + H2O [cytosol] + Sulfate [periplasm] => ADP [cytosol] + H+ [cytosol] + Phosphate [cytosol] + Sulfate [cytosol]. Sulfate transport via ABC system (periplasm) (EC 3.6.3.25), encoded by WP_067930318.1 and WP_067930584.1 and WP_083520719.1 and WP_083520740.1.
- Zinc [periplasm] => Zinc [cytosol]. Zinc transport in via permease (no H+), encoded by WP_067933967.1.

Subsystem: Inorganic Ion Transport and Metabolism